Rsph6a
Organism: Rattus norvegicus (translated from human by orthology)
Evidence: text mining, prediction, high-throughput screens or automatic expansion of pathway diagrams; not curated as such by hand
Identifier: A0A0G2JWS7

Text-mined or predicted regulation:
Transcription factors without a cited paper, each regulates transcription of Rsph6a: A0A8I5ZMQ8 [ENCODE-proximal, PAZAR, DoRothEA confidence D]; Irf9 [ReMap, DoRothEA confidence D]